Nucleotide metabolism > purines > ribonucleotide (RN) anabolism > glycinamide RN synthetase (GARS)
Solanum lycopersicum, MapMan bin assignment (MapMan store resource 539)

Identifier: 6.1.1.2
Parent bin: Nucleotide metabolism > purines > ribonucleotide (RN) anabolism

Genes assigned to this bin (1):
- LOC101265372 (phosphoribosylamine--glycine ligase)
